AGORA2 Pediococcus acidilactici ERR2221169, a genome-scale metabolic model of Pediococcus acidilactici ERR2221169: subsystems with one or two reactions
Reactions are grouped by the subsystem they have in other AGORA2 strains.

- 2-Hydroxymuconate <-> 4-Oxalocrotonate in the cytoplasm. 4-oxalocrotonate tautomerase (EC 5.3.2.6), encoded by ERR2221169.contigs.RAST.CDS.1729.
- 2-Carboxy-2,5-dihydro-5-oxofuran-2-acetate + proton -> 5-Oxo-4,5-dihydrofuran-2-acetate + Carbon dioxide in the cytoplasm. 4-carboxymuconolactone decarboxylase (EC 4.1.1.44), encoded by ERR2221169.contigs.RAST.CDS.1101.
Subsystem: Benzoate degradation

- 2 Acetyl-CoA <-> Acetoacetyl-CoA + Coenzyme A in the cytoplasm. Acetyl Coenzyme A C-Acetyltransferase (EC 2.3.1.9), encoded by ERR2221169.contigs.RAST.CDS.1654 or ERR2221169.contigs.RAST.CDS.1654.
Subsystem: Tryptophan metabolism

- L-cysteinylglycine + Water -> L-cysteine + Glycine in the cytoplasm. Alanyl Aminopeptidase (Cys-Gly) (EC 3.4.11.1, 3.4.11.2, 3.4.11.23, 3.4.13.-, 3.4.13.18), encoded by ERR2221169.contigs.RAST.CDS.1420.
- 2 Reduced glutathione + Nicotinamide adenine dinucleotide phosphate <-> Oxidized glutathione + proton + Nicotinamide adenine dinucleotide phosphate - reduced in the cytoplasm. glutathione disulfide reductase (EC 1.8.1.7), no gene assigned.
Subsystem: Glutathione metabolism

- ADP [cytoplasm] + 4 proton [extracellular] + hydrogenphosphate [cytoplasm] -> ATP [cytoplasm] + Water [cytoplasm] + 3 proton [cytoplasm]. ATP synthase (four protons for one ATP) (EC 3.6.3.14), encoded by unknown gene and ERR2221169.contigs.RAST.CDS.424 and ERR2221169.contigs.RAST.CDS.426 and unknown gene and ERR2221169.contigs.RAST.CDS.425 and ERR2221169.contigs.RAST.CDS.427 and unknown genes and ERR2221169.contigs.RAST.CDS.428.
Subsystem: Respiration

- Holocarboxylase (biotin covalent bound to Lys residue of apoC) + ATP + Bicarbonate -> ADP + Carboxybiotin-carboxyl-carrier protein + proton + hydrogenphosphate in the cytoplasm. biotin-carboxyl-carrier-protein:carbon-dioxide ligase (ADP-forming), encoded by (ERR2221169.contigs.RAST.CDS.69 or ERR2221169.contigs.RAST.CDS.1794) and (ERR2221169.contigs.RAST.CDS.70 or ERR2221169.contigs.RAST.CDS.1792) and unknown genes.
Subsystem: Biotin metabolism

- D-Erythrose 4-phosphate + Water + Nicotinamide adenine dinucleotide <-> 4-Phospho-D-erythronate + 2 proton + Nicotinamide adenine dinucleotide - reduced in the cytoplasm. Erythrose 4-phosphate dehydrogenase (EC 1.2.1.72), encoded by ERR2221169.contigs.RAST.CDS.1338.
- Glyceraldehyde 3-phosphate + L-glutamine + D-ribulose 5-phosphate(2-) -> L-glutamate + 3 Water + proton + hydrogenphosphate + Pyridoxal 5-phosphate in the cytoplasm. Pyridoxine biosynthesis glutamine amidotransferase (EC 2.4.2.-), no gene assigned.
Subsystem: Vitamin B6 metabolism

- D-Glutamate <-> L-glutamate in the cytoplasm. glutamate racemase (EC 5.1.1.3), encoded by ERR2221169.contigs.RAST.CDS.363.
- ATP + L-glutamate + Ammonium -> ADP + L-glutamine + proton + hydrogenphosphate in the cytoplasm. Glutamine Synthetase (EC 6.3.1.2), encoded by ERR2221169.contigs.RAST.CDS.826.
Subsystem: Glutamate metabolism

- ATP + L-glutamate + tRNA (Glu) -> AMP + L-Glutamyl-tRNA(Glu) + Diphosphate in the cytoplasm. Glutamyl-tRNA synthetase (EC 6.1.1.17), encoded by ERR2221169.contigs.RAST.CDS.80.
Subsystem: tRNA Charging

- GTP + Water -> 7,8-dihydroneopterin 3-triphosphate(4-) + Formate + proton in the cytoplasm. GTP Cyclohydrolase I (EC 3.5.4.16), encoded by ERR2221169.contigs.RAST.CDS.1682.
Subsystem: Tetrahydrobiopterin metabolism

- Carbon dioxide + Water <-> proton + Bicarbonate in the cytoplasm. Carboxylic Acid Dissociation (EC 4.2.1.1), encoded by ERR2221169.contigs.RAST.CDS.1533.
Subsystem: Miscellaneous

- L-2-Amino-6-oxopimelate -> Water + proton + 2,3,4,5-Tetrahydrodipicolinate in the cytoplasm. L-2-Amino-6-oxopimelate conversion to 2,3,4,5-Tetrahydrodipicolinate (spontaneous), no gene assigned.
Subsystem: Lysine metabolism

- Water + Diphosphate -> proton + 2 hydrogenphosphate in the cytoplasm. Inorganic Diphosphatase (EC 3.6.1.1), encoded by ERR2221169.contigs.RAST.CDS.1671.
Subsystem: Oxidative phosphorylation

- hydrogenphosphate + Propanoyl-CoA -> Coenzyme A + Propanoyl phosphate in the cytoplasm. Phosphate acetyltransferase (EC 2.3.1.8), encoded by ERR2221169.contigs.RAST.CDS.296.
- ADP + Propanoyl phosphate <-> ATP + Propionate in the cytoplasm. Propionate kinase (EC 2.7.2.1), encoded by ERR2221169.contigs.RAST.CDS.958 or ERR2221169.contigs.RAST.CDS.295.
Subsystem: Propanoate metabolism

- ATP + Lipoate <-> lipoyl-AMP(1-) + Diphosphate in the cytoplasm. RE1944 (EC 2.3.1.65), encoded by ERR2221169.contigs.RAST.CDS.1009.
Subsystem: Lipoate metabolism

- dTDP-glucose(2-) -> dTDP-4-dehydro-6-deoxy-alpha-D-glucose(2-) + Water in the cytoplasm. DTDPglucose 4, 6-Dehydratase (EC 4.2.1.46), encoded by ERR2221169.contigs.RAST.CDS.1541.
Subsystem: Nucleotide sugar metabolism

- Hydrogen peroxide + Reduced thioredoxin -> 2 Water + Oxidized thioredoxin in the cytoplasm. hydrogen peroxide reductase (thioredoxin) (EC 1.11.1.7), encoded by ERR2221169.contigs.RAST.CDS.1422 or ERR2221169.contigs.RAST.CDS.365.
- 2 Hydrogen peroxide -> 2 Water + O2 in the cytoplasm. Hydrogen-Peroxide:Hydrogen-Peroxide Oxidoreductase Ec:1.11.1.6, encoded by ERR2221169.contigs.RAST.CDS.1521 or ERR2221169.contigs.RAST.CDS.118.
Subsystem: ROS detoxification

- Water + Peptide-L-methionine + Oxidized thioredoxin <-> Peptide-L-methionine (R)-S-oxide + Reduced thioredoxin in the cytoplasm. Peptide-methionine thioredoxin-disulfide S-oxidoreductase, encoded by ERR2221169.contigs.RAST.CDS.1677.
Subsystem: Others

- proton + Nicotinamide adenine dinucleotide phosphate - reduced + Oxidized thioredoxin <-> Nicotinamide adenine dinucleotide phosphate + Reduced thioredoxin in the cytoplasm. Thioredoxin reductase (EC 1.8.1.9), encoded by ERR2221169.contigs.RAST.CDS.1429 or ERR2221169.contigs.RAST.CDS.1353 or ERR2221169.contigs.RAST.CDS.750.
Subsystem: Sulfur metabolism

- 2-Oxoglutarate + L-tyrosine <-> 3-(4-hydroxyphenyl)pyruvate + L-glutamate in the cytoplasm. Tyrosine Transaminase (EC 2.6.1.1, 2.6.1.5, 2.6.1.57, 2.6.1.9), encoded by ERR2221169.contigs.RAST.CDS.1542 or ERR2221169.contigs.RAST.CDS.1081.
Subsystem: Tyrosine metabolism

- ATP + D-glycerate -> 3-Phospho-D-glycerate + ADP + proton in the cytoplasm. ATP:(R)-Glycerate 3-Phosphotransferase Ec:2.7.1.31, encoded by ERR2221169.contigs.RAST.CDS.1164 or ERR2221169.contigs.RAST.CDS.1155 or ERR2221169.contigs.RAST.CDS.196 or ERR2221169.contigs.RAST.CDS.1165 or ERR2221169.contigs.RAST.CDS.1676.
Subsystem: Unassigned